MapMan bin: RNA biosynthesis > transcriptional regulation > B3  transcription factor superfamily > transcription factor (LAV-ABI3)
Species: Erigeron canadensis
Database: MapMan bin assignment (PLAZA 5.0)
Identifier: 15.5.5.5
Parent bin: RNA biosynthesis > transcriptional regulation > B3  transcription factor superfamily

Genes assigned to this bin (3):
- ECA238G4482
- ECA246G1251
- ECA247G2651
